# Complement C2 (Tryptase beta-2, Tpsb2, UniProt P97593)

Organism: Rattus norvegicus
EC: 3.4.21.59

## Reactions it takes part in
Complement C2 => C3C5 convertase (2) + Complement C2-B

## Function
Tryptase is the major neutral protease present in mast cells and is secreted upon the coupled activation-degranulation response of this cell type. Plays a role in innate immunity.